Organism: Oryza punctata
Source: OpunctataCyc enzyme list, placed on PMN pathways by enzyme name (computationally predicted pathway/genome database)

Steps:
1. β-D-fructofuranose 6-phosphate <=> D-mannopyranose 6-phosphate (EC 5.3.1.8)
   enzyme: mannose-6-phosphate isomerase, encoded by OPUNC11G15770, OPUNC01G01570
2. D-mannopyranose 6-phosphate => α-D-mannose 1-phosphate (EC 5.4.2.8)
   enzyme: phosphomannomutase, encoded by OPUNC04G27510, OPUNC04G27560, OPUNC07G11440
3. H+ + α-D-mannose 1-phosphate + GTP => GDP-α-D-mannose + diphosphate (EC 2.7.7.13)
   enzyme: mannose-1-phosphate guanylyltransferase, encoded by OPUNC01G36020, OPUNC03G07560, OPUNC03G11510
4. GDP-α-D-mannose <=> GDP-β-L-galactose (EC 5.1.3.18)
   enzyme: GDP-D-mannose:GDP-L-gulose epimerase, encoded by OPUNC10G08740, OPUNC11G15140
5. GDP-β-L-galactose + phosphate => H+ + GDP + β-L-galactose 1-phosphate (EC 2.7.7.69)
   enzyme: GDP-L-galactose phosphorylase, encoded by OPUNC01G39500, OPUNC12G05080, OPUNC12G16790
6. β-L-galactose 1-phosphate + H2O => L-galactopyranose + phosphate (EC 3.1.3.93)
   enzyme: L-galactose 1-phosphate phosphatase, encoded by OPUNC01G10040
7. L-galactopyranose + NAD+ => H+ + L-galactono-1,4-lactone + NADH (EC 1.1.1.316)
   enzyme: L-galactose dehydrogenase, encoded by OPUNC12G04940, OPUNC12G10830
8. 2 oxidized c-type cytochrome + L-galactono-1,4-lactone => L-ascorbate + 2 reduced c-type cytochrome + 3 H+ (EC 1.3.2.3)
   enzyme: L-galactono-1,4-lactone dehydrogenase, encoded by OPUNC11G02440, OPUNC12G02400

Genes (18): OPUNC11G15770, OPUNC01G01570, OPUNC04G27510, OPUNC04G27560, OPUNC07G11440, OPUNC01G36020, OPUNC03G07560, OPUNC03G11510, OPUNC10G08740, OPUNC11G15140, OPUNC01G39500, OPUNC12G05080, OPUNC12G16790, OPUNC01G10040, OPUNC12G04940, OPUNC12G10830, OPUNC11G02440, OPUNC12G02400

The pathway described above is: L-ascorbate biosynthesis I (L-galactose pathway)

Identifier: PWY-882
Synonyms: vitamin C biosynthesis; ascorbic acid biosynthesis; L-ascorbic acid biosynthesis I; Smirnoff-Wheeler pathway
Pathway class: Ascorbate Biosynthesis
Evidence in the reference record: computational

Summary (from the reference record of this pathway):
Ascorbate (vitamin C) is an important antioxidant and an enzyme cofactor. Higher plants and higher animals (but not humans) can synthesize ascorbate. Plants provide the major dietary vitamin C source for humans. The plant ascorbate biosynthesis pathways have only been recently proposed. They differ from what was found in mammals. About the different routes of ascorbate biosynthesis in plants: The existence of alternative routes in plants and the contribution of each route to ascorbate biosynthesis in vivo have been under debate. Wheeler et al originally proposed a so called linear L-galactose pathway (depicted here) that will require PMI (phosphomannose isomerase), PMM (phosphomannomutase) and VTC1 (GDP-D-mannose pyrophosphorylase) among the others [PMID 9620799]. The failure of detecting PMI activity in many plants in the past has prompted the search for alternative routes and the subsequent proposal of the L-gulose pathway (see L-ascorbate biosynthesis II (plants, L-gulose pathway)) [PMID 12954627], VTC2 cycle (see VTC2 cycle) [PMID 17485667], and extended VTC2 cycle (see extended VTC2 cycle) [PMID 17950389]. However, the recent detection of PMI activity in Arabidopsis, the lower ascorbate contents observed in a PMI silencing line of tobacco, and conversely the higher ascorbate contents obtained in a PMI over-expressing line, and the lower ascorbate levels in the Arabidopsis VTC1 mutants all argue in favor of the linear L-galactose pathway (reviewed in [PMID 18824398]). Another controversial is on VTC2/VTC5. Two activities of VTC2 have been reported, GDP-L-galactose phosphorylase and GDP-L-galactose: hexose-1-P guanylyltransferase. One study suggested the major activity of VTC2 being the guanylyltransferase activity [PMID 17485667], whereas another study suggested phosphorylase being the major activity of VTC2 [PMID 17462988]. The guanylyltransferase activity is critical for the VTC2 cycle and the extended VTC2 cycle. Nonetheless, both activities lead to the formation of L-galactose-1-P, an intermediate in the L-galactose pathway. Arabidopsis double mutants of VTC2/VTC5 are seedling lethal, which can be rescued by supplementation with L-galactose [PMID 17877701]. It demonstrates that the L-galactose pathway is a critical source of ascorbate, at least in Arabidopsis. The extended VTC2 cycle, includes an extra yet unidentified enzyme in comparison with the VTC2 cycle. The putative GDP-D-mannose 2"-epimerase catalyzes the reversible conversion of GDP-D-glucose to GDP-D-mannose. GDP-D-glucose, that can be formed by VTC2, strongly inhibits the GDP-D-mannose 3",5"-epimerase, another enzyme in the VTC2 cycle. Thus, the conversion of the "toxic" GDP-D-glucose by the extended VTC2 cycle puts the pathway in favor over the original VTC2 cycle (reviewed in [PMID 17950389]). In addition, the extended VTC2 cycle can make direct use of D-glucose-1-P which is derived from photosynthesis. The intermediate GDP-sugars in ascorbate biosynthesis are also substrates for cell wall polysaccharides and protein glycosylation. Regulation of ascorbate biosynthesis: Ascorabte biosynthesis is regulated at multiple levels (reviewed in [PMID 18824398]). Jasmonates, which have been shown to increase ascorbate levels in Arabidopsis, were found to induce expression of several genes in the ascorbate biosynthesis pathway, including VTC1, GME (GDP-D-mannose 3",5"-epimerase), and VTC2/VTC5. In addition, VTC2/VTC5, VTC4 (L-galactose-1-P phosphatase), and L-galactono-1,4-lactone dehydrogenase which catalyzes the last step of the L-galactose pathway, were shown regulated by light. The enzyme activity of GME was found under feedback inhibition. Feedback inhibition of VTC2, not at the enzyme activity level, were indicated at the transcriptional level. Experiments with Arabidopsis cell suspension culture indicate that the rate limiting step in ascorbate biosynthesis occurs between D-mannose and L-galactose [PMID 10517845, 16413588]. GME possibly catalyzes the rate limiting step in this pathway [PMID 16413588].
